LPS core biosynthesis in Falsihalocynthiibacter arcticus

Class: Bacterial outer membrane biogenesis. Proteins placed by automatic annotation (unreviewed entries).

Member: lipid IVA 3-deoxy-D-manno-octulosonic acid transferase (EC 2.4.99.12). Genes: RC74_03145 (A0A126UWI7), RC74_05510 (A0A126UXM6)
  lipid IVA (E. coli) + CMP-3-deoxy-beta-D-manno-octulosonate = alpha-Kdo-(2->6)-lipid IVA (E. coli) + CMP + H(+) [RHEA:28066]
